Cell wall biosynthesis in Bacillus licheniformis ERR2221106
Subsystem of AGORA2 Bacillus licheniformis ERR2221106, a genome-scale metabolic model of Bacillus licheniformis ERR2221106, version 2.01. It holds 70 reactions and 38 genes.

- N-Acetyl-beta-D-mannosaminyl-1,4-N-acetyl-D- glucosaminyldiphosphoundecaprenol + 45 CDPglycerol ⇌ 45 CMP + 45 proton + Prenol-45n teichoic acid in the cytosol. CDP-glycerol polyglycerophosphate glycerophosphotransferase, encoded by ERR2221106.contigs.RAST.CDS.2254 and ERR2221106.contigs.RAST.CDS.2257.
- 45 D-alanine + 45 ATP + Prenol-45n teichoic acid → 45 AMP + 45 Water + 45 Diphosphate + Prenol-45n teichoic acid-alanine substituted in the cytosol. D-alanine-polyphosphoribitol ligase, encoded by ERR2221106.contigs.RAST.CDS.2869 and ERR2221106.contigs.RAST.CDS.2870 and ERR2221106.contigs.RAST.CDS.2868 and ERR2221106.contigs.RAST.CDS.2871.
- Peptidoglycan polymer (n-1 subunits) + Prenol-45n teichoic acid-alanine substituted ⇌ glycerol teichoic acid (n=45), linked, D-ala substituted + Undecaprenyl phosphate in the cytosol. Teichoic acid D-alanine substituted export, encoded by ERR2221106.contigs.RAST.CDS.2250 and ERR2221106.contigs.RAST.CDS.2249.
- UDP-N-acetyl-alpha-D-glucosamine(2-) + Undecaprenyl phosphate → UMP + Undecaprenyl diphospho N-acetyl-glucosamine in the cytosol. UDP-N-acetylglucosamine:undecaprenylphosphate N-acetylglucosamine -1-phosphate transferase (EC 2.7.8.33), encoded by ERR2221106.contigs.RAST.CDS.2232.
- Water + 30 UDP-N-acetyl-D-galactosamine(2-) + 30 UDPglucose ⇌ minor teichoic acid (acetylgalactosamine glucose phosphate, n=30) + 30 UDP + 30 UMP in the cytosol. Minor teichoic acid synthesis (n=30), no gene assigned.
- 45 UDP-N-acetyl-D-galactosamine(2-) + 45 UDP-D-glucuronate ⇌ 45 proton + teichuronic acid (GlcA + GalNac, 45 repeating unit) + 45 UDP + 45 UMP in the cytosol. teichuronic acid n=45 unlinked GalNAc-GlcA repeated, encoded by ERR2221106.contigs.RAST.CDS.2233 and ERR2221106.contigs.RAST.CDS.2239 and ERR2221106.contigs.RAST.CDS.2235 and ERR2221106.contigs.RAST.CDS.2234 and ERR2221106.contigs.RAST.CDS.2236 and ERR2221106.contigs.RAST.CDS.2240.
- UDP-N-acetylmuramoyl-L-alanyl-gamma-D-glutamyl-L-lysyl-D-alanyl-D-alanine + Undecaprenyl phosphate → Undecaprenyl-diphospho-N-acetylmuramoyl-L-alanyl-gamma-D-glutamyl-L-lysyl-D-alanyl-D-alanine + UMP in the cytosol. phospho-N-acetylmuramoyl-pentapeptide-transferase (gamma-glutamate) (EC 2.7.8.13), encoded by ERR2221106.contigs.RAST.CDS.3459.
- Undecaprenyl-diphospho-N-acetylmuramoyl-L-alanyl-gamma-D-glutamyl-L-lysyl-D-alanyl-D-alanine + UDP-N-acetyl-alpha-D-glucosamine(2-) → proton + Undecaprenyl-diphospho-N-acetylmuramoyl-(N-acetylglucosamine)-L-alanyl-gamma-D-glutamyl-L-lysyl-D-alanyl-D-alanine + UDP in the cytosol. UDP-N-acetylglucosamine-N-acetylmuramyl-(pentapeptide)pyrophosphoryl-undecaprenol N-acetylglucosamine transferase (EC 2.4.1.227), encoded by ERR2221106.contigs.RAST.CDS.3456.
- ATP + Ammonium + Undecaprenyl-diphospho-N-acetylmuramoyl-(N-acetylglucosamine)-L-alanyl-gamma-D-glutamyl-L-lysyl-D-alanyl-D-alanine → ADP + proton + hydrogenphosphate + Undecaprenyl-diphospho-N-acetylmuramoyl-(N-acetylglucosamine)-L-alanyl-D-isoglutaminyl-L-lysyl-D-alanyl-D-alanine in the cytosol. glutamine synthetase (uaaGgla) (EC 6.3.1.2), encoded by ERR2221106.contigs.RAST.CDS.267 or ERR2221106.contigs.RAST.CDS.3150 or ERR2221106.contigs.RAST.CDS.266 or ERR2221106.contigs.RAST.CDS.258.
- Undecaprenyl phosphate + UDP-N-acetylmuramoyl-L-alanyl-D-glutamyl-meso-2,6-diaminopimeloyl-D-alanyl-D-alanine → Undecaprenyl-diphospho-N-acetylmuramoyl-L-alanyl-D-glutamyl-meso-2,6-diaminopimeloyl-D-alanyl-D-alanine + UMP in the cytosol. phospho-N-acetylmuramoyl-pentapeptide-transferase (meso-2,6-diaminopimelate) (EC 2.7.8.13), encoded by ERR2221106.contigs.RAST.CDS.3459.
- UDP-N-acetyl-alpha-D-glucosamine(2-) + Undecaprenyl-diphospho-N-acetylmuramoyl-L-alanyl-D-glutamyl-meso-2,6-diaminopimeloyl-D-alanyl-D-alanine → proton + Undecaprenyl-diphospho-N-acetylmuramoyl-(N-acetylglucosamine)-L-ala-D-glu-meso-2,6-diaminopimeloyl-D-ala-D-ala + UDP in the cytosol. UDP-N-acetylglucosamine-N-acetylmuramyl-(pentapeptide)pyrophosphoryl-undecaprenol N-acetylglucosamine transferase (EC 2.4.1.227), encoded by ERR2221106.contigs.RAST.CDS.3456.
- ATP + Ammonium + Undecaprenyl-diphospho-N-acetylmuramoyl-(N-acetylglucosamine)-L-ala-D-glu-meso-2,6-diaminopimeloyl-D-ala-D-ala → ADP + proton + hydrogenphosphate + Undecaprenyl-diphospho-N-acetylmuramoyl-(N-acetylglucosamine)-L-alanyl-D-glutaminyl-meso-2,6-diaminopimeloyl-D-alanyl-D-alanine in the cytosol. glutamine synthetase (uaagmda) (EC 6.3.1.2), encoded by ERR2221106.contigs.RAST.CDS.258 or ERR2221106.contigs.RAST.CDS.266 or ERR2221106.contigs.RAST.CDS.3150 or ERR2221106.contigs.RAST.CDS.267.
- Peptidoglycan polymer (n-1 subunits) + proton + Undecaprenyl-diphospho-N-acetylmuramoyl-(N-acetylglucosamine)-L-ala-D-glu-meso-2,6-diaminopimeloyl-D-ala-D-ala → Peptidoglycan polymer (n subunits) + Carbon dioxide + Undecaprenyl diphosphate in the cytosol. Peptidoglycan subunit synthesis, encoded by ERR2221106.contigs.RAST.CDS.1809 or ERR2221106.contigs.RAST.CDS.2983 or ERR2221106.contigs.RAST.CDS.1455 or ERR2221106.contigs.RAST.CDS.1085.
- Water + Undecaprenyl diphosphate → proton + hydrogenphosphate + Undecaprenyl phosphate in the cytosol. undecaprenyl-diphosphatase (EC 3.6.1.27), encoded by ERR2221106.contigs.RAST.CDS.1772 or ERR2221106.contigs.RAST.CDS.1224.
- Peptidoglycan polymer (n-1 subunits) + Prenol-45n teichoic acid-glucose substituted ⇌ glycerol teichoic acid (n=45), linked, glucose substituted + Undecaprenyl phosphate in the cytosol. Teichoic acid glucose substituted export, encoded by ERR2221106.contigs.RAST.CDS.2250 and ERR2221106.contigs.RAST.CDS.2249.
- Peptidoglycan polymer (n-1 subunits) + Prenol-45n teichoic acid ⇌ glycerol teichoic acid (n=45), linked, unsubstituted + Undecaprenyl phosphate in the cytosol. Teichoic acid unsubstituted export, encoded by ERR2221106.contigs.RAST.CDS.2249 and ERR2221106.contigs.RAST.CDS.2250.
- Prenol-45n teichoic acid + 45 UDPglucose ⇌ 45 proton + Prenol-45n teichoic acid-glucose substituted + 45 UDP in the cytosol. Polyglycerol-phosphate alpha-glucosyltransferase, no gene assigned.
- Acetyl-CoA + D-Glucosamine 1-phosphate → N-Acetyl-D-glucosamine 1-phosphate + Coenzyme A + proton in the cytosol. glucosamine-1-phosphate N-acetyltransferase (EC 2.3.1.157), encoded by ERR2221106.contigs.RAST.CDS.139 and ERR2221106.contigs.RAST.CDS.139.
- ATP + Ammonium + Undecaprenyl-diphospho-N-acetylmuramoyl-(N-acetylglucosamine)-L-alanyl-D-glutamyl-L-lysyl-D-alanyl-D-alanine → ADP + proton + hydrogenphosphate + Undecaprenyl-diphospho-N-acetylmuramoyl-(N-acetylglucosamine)-L-alanyl-D-glutaminyl-L-lysyl-D-alanyl-D-alanine in the cytosol. glutamine synthetase (uaaAgld) (EC 6.3.1.2), encoded by ERR2221106.contigs.RAST.CDS.266 or ERR2221106.contigs.RAST.CDS.258 or ERR2221106.contigs.RAST.CDS.3150 or ERR2221106.contigs.RAST.CDS.267.
- Glycerol 3-phosphate + fa6coa,Iso-C16:0 CoA Isohexadecanoyl-CoA ⇌ 1-hexadecanoyl-sn-glycerol 3-phosphate + Coenzyme A in the cytosol. Hexadecanoyl(palmitoyl)-glycerol-3-phosphate O-acyltransferase, encoded by ERR2221106.contigs.RAST.CDS.336 and ERR2221106.contigs.RAST.CDS.3385.
- 1,2-Diisoheptadecanoyl-sn-glycerol + UDPglucose ⇌ proton + Monoglucosyl-1,2 diisoheptadecanoylglycerol + UDP in the cytosol. isoheptadecanoyl-UDP-glucosyltransferase (monoglucosyl), encoded by ERR2221106.contigs.RAST.CDS.1498 or ERR2221106.contigs.RAST.CDS.1769.
- Monoglucosyl-1,2 diisoheptadecanoylglycerol + UDPglucose ⇌ Diglucosyl-1,2 diisoheptadecanoylglycerol + proton + UDP in the cytosol. isoheptadecanoyl-UDP-glucosyltransferase (diglucosyl), encoded by ERR2221106.contigs.RAST.CDS.1498 or ERR2221106.contigs.RAST.CDS.1769.
- 24 CDPglycerol + Diglucosyl-1,2 diisoheptadecanoylglycerol ⇌ 24 CMP + 24 proton + Isoheptadecanoyllipoteichoic acid (n=24), linked, unsubstituted in the cytosol. isoheptadecanoyl-lipoteichoic acid synthesis (n=24), linked, unsubstituted (EC 2.7.8.12), encoded by ERR2221106.contigs.RAST.CDS.2254.
- 24 D-alanine + 24 ATP + Isoheptadecanoyllipoteichoic acid (n=24), linked, unsubstituted → 24 AMP + 24 Water + Isoheptadecanoyllipoteichoic acid (n=24), linked, D-alanine substituted + 24 Diphosphate in the cytosol. Isoheptadecanoyl-lipoteichoic acid synthesis n=24 unlinked D-alanine substituted, encoded by ERR2221106.contigs.RAST.CDS.2868.
- Isoheptadecanoyllipoteichoic acid (n=24), linked, unsubstituted + 24 UDP-N-acetyl-alpha-D-glucosamine(2-) ⇌ 24 proton + Isoheptadecanoyllipoteichoic acid (n=24), linked, N-acetyl-D-glucosamine + 24 UDP in the cytosol. isoheptadecanoyl-lipoteichoic acid synthesis (n=24), linked, N-acetylglucosamine substituted (EC 2.7.8.-), encoded by ERR2221106.contigs.RAST.CDS.2232.
- 1,2-Diisopentadecanoyl-sn-glycerol + UDPglucose ⇌ proton + Monoglucosyl-1,2 diisopentadecanoylglycerol + UDP in the cytosol. isopentadecanoyl-UDP-glucosyltransferase (monoglucosyl), encoded by ERR2221106.contigs.RAST.CDS.1498 or ERR2221106.contigs.RAST.CDS.1769.
- Monoglucosyl-1,2 diisopentadecanoylglycerol + UDPglucose ⇌ Diglucosyl-1,2 diisopentadecanoylglycerol + proton + UDP in the cytosol. isopentadecanoyl-UDP-glucosyltransferase (diglucosyl), encoded by ERR2221106.contigs.RAST.CDS.1769 or ERR2221106.contigs.RAST.CDS.1498.
- 24 CDPglycerol + Diglucosyl-1,2 diisopentadecanoylglycerol ⇌ 24 CMP + 24 proton + Isopentadecanoyllipoteichoic acid (n=24), linked, unsubstituted in the cytosol. isopentadecanoyl-lipoteichoic acid synthesis (n=24), linked, unsubstituted (EC 2.7.8.12), encoded by ERR2221106.contigs.RAST.CDS.2254.
- 24 D-alanine + 24 ATP + Isopentadecanoyllipoteichoic acid (n=24), linked, unsubstituted → 24 AMP + 24 Water + Isopentadecanoyllipoteichoic acid (n=24), linked, D-alanine substituted + 24 Diphosphate in the cytosol. Isopentadecanoyl-lipoteichoic acid synthesis n=24 unlinked D-alanine substituted, encoded by ERR2221106.contigs.RAST.CDS.2868.
- Isopentadecanoyllipoteichoic acid (n=24), linked, unsubstituted + 24 UDP-N-acetyl-alpha-D-glucosamine(2-) ⇌ 24 proton + Isopentadecanoyllipoteichoic acid (n=24), linked, N-acetyl-D-glucosamine + 24 UDP in the cytosol. isopentadecanoyl-lipoteichoic acid synthesis (n=24), linked, N-acetylglucosamine substituted (EC 2.7.8.-), encoded by ERR2221106.contigs.RAST.CDS.2232.
- 1,2-Diisotetradecanoyl-sn-glycerol + UDPglucose ⇌ proton + Monoglucosyl-1,2 diisotetradecanoylglycerol + UDP in the cytosol. isotetradecanoyl-UDP-glucosyltransferase (monoglucosyl), encoded by ERR2221106.contigs.RAST.CDS.1769 or ERR2221106.contigs.RAST.CDS.1498.
- Monoglucosyl-1,2 diisotetradecanoylglycerol + UDPglucose ⇌ Diglucosyl-1,2 diisotetradecanoylglycerol + proton + UDP in the cytosol. isotetradecanoyl-UDP-glucosyltransferase (diglucosyl), encoded by ERR2221106.contigs.RAST.CDS.1769 or ERR2221106.contigs.RAST.CDS.1498.
- 24 CDPglycerol + Diglucosyl-1,2 diisotetradecanoylglycerol ⇌ 24 CMP + 24 proton + Isotetradecanoyllipoteichoic acid (n=24), linked, unsubstituted in the cytosol. isotetradecanoyl-lipoteichoic acid synthesis (n=24), linked, unsubstituted (EC 2.7.8.12), encoded by ERR2221106.contigs.RAST.CDS.2254.
- 24 D-alanine + 24 ATP + Isotetradecanoyllipoteichoic acid (n=24), linked, unsubstituted → 24 AMP + 24 Water + Isotetradecanoyllipoteichoic acid (n=24), linked, D-alanine substituted + 24 Diphosphate in the cytosol. Isotetradecanoyl-lipoteichoic acid synthesis n=24 unlinked D-alanine substituted, encoded by ERR2221106.contigs.RAST.CDS.2868.
- Isotetradecanoyllipoteichoic acid (n=24), linked, unsubstituted + 24 UDP-N-acetyl-alpha-D-glucosamine(2-) ⇌ 24 proton + Isotetradecanoyllipoteichoic acid (n=24), linked, N-acetyl-D-glucosamine + 24 UDP in the cytosol. isotetradecanoyl-lipoteichoic acid synthesis (n=24), linked, N-acetylglucosamine substituted (EC 2.7.8.-), encoded by ERR2221106.contigs.RAST.CDS.2232.
- 1,2-Diisohexadecanoyl-sn-glycerol + UDPglucose ⇌ proton + Monoglucosyl-1,2 diisohexadecanoylglycerol + UDP in the cytosol. isohexadecanoyl-UDP-glucosyltransferase (monoglucosyl), encoded by ERR2221106.contigs.RAST.CDS.1498 or ERR2221106.contigs.RAST.CDS.1769.
- Monoglucosyl-1,2 diisohexadecanoylglycerol + UDPglucose ⇌ Diglucosyl-1,2 diisohexadecanoylglycerol + proton + UDP in the cytosol. isohexadecanoyl-UDP-glucosyltransferase (diglucosyl), encoded by ERR2221106.contigs.RAST.CDS.1769 or ERR2221106.contigs.RAST.CDS.1498.
- 24 CDPglycerol + Diglucosyl-1,2 diisohexadecanoylglycerol ⇌ 24 CMP + 24 proton + Isohexadecanoyllipoteichoic acid (n=24), linked, unsubstituted in the cytosol. isohexadecanoyl-lipoteichoic acid synthesis (n=24), linked, unsubstituted (EC 2.7.8.12), encoded by ERR2221106.contigs.RAST.CDS.2254.
- 24 D-alanine + 24 ATP + Isohexadecanoyllipoteichoic acid (n=24), linked, unsubstituted → 24 AMP + 24 Water + Isohexadecanoyllipoteichoic acid (n=24), linked, D-alanine substituted + 24 Diphosphate in the cytosol. Isohexadecanoyl-lipoteichoic acid synthesis n=24 unlinked D-alanine substituted, encoded by ERR2221106.contigs.RAST.CDS.2868.
- Isohexadecanoyllipoteichoic acid (n=24), linked, unsubstituted + 24 UDP-N-acetyl-alpha-D-glucosamine(2-) ⇌ 24 proton + Isohexadecanoyllipoteichoic acid (n=24), linked, N-acetyl-D-glucosamine + 24 UDP in the cytosol. isohexadecanoyl-lipoteichoic acid synthesis (n=24), linked, N-acetylglucosamine substituted (EC 2.7.8.-), encoded by ERR2221106.contigs.RAST.CDS.2232.
- 1,2-Diacyl-sn-glycerol (ditetradecanoyl, n-C14:0) + UDPglucose ⇌ proton + Monoglucosyl-1,2 dimyristoylglycerol + UDP in the cytosol. Myristoyl-UDP-glucosyltransferase monoglucosyl, encoded by ERR2221106.contigs.RAST.CDS.1769 or ERR2221106.contigs.RAST.CDS.1498.
- Monoglucosyl-1,2 dimyristoylglycerol + UDPglucose ⇌ Diglucosyl-1,2 dimyristoylglycerol + proton + UDP in the cytosol. Myristoyl-UDP-glucosyltransferase diglucosyl, encoded by ERR2221106.contigs.RAST.CDS.1769 or ERR2221106.contigs.RAST.CDS.1498.
- 24 CDPglycerol + Diglucosyl-1,2 dimyristoylglycerol ⇌ 24 CMP + 24 proton + Myristoyllipoteichoic acid (n=24), linked, unsubstituted in the cytosol. myristoyl-lipoteichoic acid synthesis (n=24), linked, unsubstituted (EC 2.7.8.12), encoded by ERR2221106.contigs.RAST.CDS.2254.
- 24 D-alanine + 24 ATP + Myristoyllipoteichoic acid (n=24), linked, unsubstituted → 24 AMP + 24 Water + Myristoyllipoteichoic acid (n=24), linked, D-alanine substituted + 24 Diphosphate in the cytosol. Myristoyl-lipoteichoic acid synthesis n=24 unlinked D-alanine substituted, encoded by ERR2221106.contigs.RAST.CDS.2868.
- Myristoyllipoteichoic acid (n=24), linked, unsubstituted + 24 UDP-N-acetyl-alpha-D-glucosamine(2-) ⇌ 24 proton + Myristoyllipoteichoic acid (n=24), linked, N-acetyl-D-glucosamine + 24 UDP in the cytosol. myristoyl-lipoteichoic acid synthesis (n=24), linked, N-acetylglucosamine substituted (EC 2.7.8.-), encoded by ERR2221106.contigs.RAST.CDS.2232.
- D-Glucosamine 1-phosphate ⇌ D-Glucosamine 6-phosphate in the cytosol. phosphoglucosamine mutase (EC 5.4.2.10), encoded by ERR2221106.contigs.RAST.CDS.658.
- 1,2-Diacyl-sn-glycerol (dihexadecanoyl, n-C16:0) + UDPglucose ⇌ proton + Monoglucosyl-1,2 dipalmitoylglycerol + UDP in the cytosol. Palmitoyl-UDP-glucosyltransferase monoglucosyl, encoded by ERR2221106.contigs.RAST.CDS.1769 or ERR2221106.contigs.RAST.CDS.1498.
- Monoglucosyl-1,2 dipalmitoylglycerol + UDPglucose ⇌ Diglucosyl-1,2 dipalmitoylglycerol + proton + UDP in the cytosol. Palmitoyl-UDP-glucosyltransferase diglucosyl, encoded by ERR2221106.contigs.RAST.CDS.1769 or ERR2221106.contigs.RAST.CDS.1498.
- 24 CDPglycerol + Diglucosyl-1,2 dipalmitoylglycerol ⇌ 24 CMP + 24 proton + Palmitoyllipoteichoic acid (n=24), linked, unsubstituted in the cytosol. palmitoyl-lipoteichoic acid synthesis (n=24), linked, unsubstituted (EC 2.7.8.12), encoded by ERR2221106.contigs.RAST.CDS.2254.
- 24 D-alanine + 24 ATP + Palmitoyllipoteichoic acid (n=24), linked, unsubstituted → 24 AMP + 24 Water + Palmitoyllipoteichoic acid (n=24), linked, D-alanine substituted + 24 Diphosphate in the cytosol. Palmitoyl-lipoteichoic acid synthesis n=24 unlinked D-alanine substituted, encoded by ERR2221106.contigs.RAST.CDS.2868.
- Palmitoyllipoteichoic acid (n=24), linked, unsubstituted + 24 UDP-N-acetyl-alpha-D-glucosamine(2-) ⇌ 24 proton + Palmitoyllipoteichoic acid (n=24), linked, N-acetyl-D-glucosamine + 24 UDP in the cytosol. palmitoyl-lipoteichoic acid synthesis (n=24), linked, N-acetylglucosamine substituted (EC 2.7.8.-), encoded by ERR2221106.contigs.RAST.CDS.2232.
- Glycerol 3-phosphate + Stearoyl-CoA (n-C18:0CoA) → 1-octadecanoyl-sn-glycerol 3-phosphate + Coenzyme A in the cytosol. Stearoyl-glycerol-3-phosphate O-acyltransferase, encoded by ERR2221106.contigs.RAST.CDS.336 and ERR2221106.contigs.RAST.CDS.3385.
- 1,2-Diacyl-sn-glycerol (dioctadecanoyl, n-C18:0) + UDPglucose → proton + Monoglucosyl-1,2 distearoylglycerol + UDP in the cytosol. Stearoyl-UDP-glucosyltransferase monoglucosyl, encoded by ERR2221106.contigs.RAST.CDS.1498 or ERR2221106.contigs.RAST.CDS.1769.
- Monoglucosyl-1,2 distearoylglycerol + UDPglucose → Diglucosyl-1,2 distearoylglycerol + proton + UDP in the cytosol. Stearoyl-UDP-glucosyltransferase diglucosyl, encoded by ERR2221106.contigs.RAST.CDS.1769 or ERR2221106.contigs.RAST.CDS.1498.
- 24 CDPglycerol + Diglucosyl-1,2 distearoylglycerol ⇌ 24 CMP + 24 proton + Stearoyllipoteichoic acid (n=24), linked, unsubstituted in the cytosol. stearoyl-lipoteichoic acid synthesis (n=24), linked, unsubstituted (EC 2.7.8.12), encoded by ERR2221106.contigs.RAST.CDS.2254.
- 24 D-alanine + 24 ATP + Stearoyllipoteichoic acid (n=24), linked, unsubstituted → 24 AMP + 24 Water + 24 Diphosphate + Stearoyllipoteichoic acid (n=24), linked, D-alanine substituted in the cytosol. Stearoyl-lipoteichoic acid synthesis n=24 unlinked D-alanine substituted, encoded by ERR2221106.contigs.RAST.CDS.2868.
- Stearoyllipoteichoic acid (n=24), linked, unsubstituted + 24 UDP-N-acetyl-alpha-D-glucosamine(2-) ⇌ 24 proton + Stearoyllipoteichoic acid (n=24), linked, N-acetyl-D-glucosamine + 24 UDP in the cytosol. stearoyl-lipoteichoic acid synthesis (n=24), linked, N-acetylglucosamine substituted (EC 2.7.8.-), encoded by ERR2221106.contigs.RAST.CDS.2232.
- Glycerol 3-phosphate + Tetradecanoyl-CoA (n-C14:0CoA) ⇌ 1-tetradecanoyl-sn-glycerol 3-phosphate + Coenzyme A in the cytosol. Tetradecanoyl-CoA(myristoyl)-glycerol-3-phosphate O-acyltransferase, encoded by ERR2221106.contigs.RAST.CDS.336 and ERR2221106.contigs.RAST.CDS.3385.
- 24 CDPglycerol + Diglucosyl-1,2 dianteisopentadecanoylglycerol ⇌ Anteisopentadecanoyllipoteichoic acid (n=24), linked, unsubstituted + 24 CMP + 24 proton in the cytosol. anteisopentadecanoyl-lipoteichoic acid synthesis (n=24), linked, unsubstituted (EC 2.7.8.12), encoded by ERR2221106.contigs.RAST.CDS.2254.
- Anteisopentadecanoyllipoteichoic acid (n=24), linked, unsubstituted + 24 D-alanine + 24 ATP → Anteisopentadecanoyllipoteichoic acid (n=24), linked, D-alanine substituted + 24 AMP + 24 Water + 24 Diphosphate in the cytosol. Anteisopentadecanoyl-lipoteichoic acid synthesis n=24 unlinked D-alanine substituted, encoded by ERR2221106.contigs.RAST.CDS.2868.
- Anteisopentadecanoyllipoteichoic acid (n=24), linked, unsubstituted + 24 UDP-N-acetyl-alpha-D-glucosamine(2-) ⇌ Anteisopentadecanoyllipoteichoic acid (n=24), linked, N-acetyl-D-glucosamine + 24 proton + 24 UDP in the cytosol. anteisopentadecanoyl-lipoteichoic acid synthesis (n=24), linked, N-acetylglucosamine substituted (EC 2.7.8.-), encoded by ERR2221106.contigs.RAST.CDS.2232.
- 24 CDPglycerol + Diglucosyl-1,2 dianteisoheptadecanoylglycerol ⇌ Anteisoheptadecanoyllipoteichoic acid (n=24), linked, unsubstituted + 24 CMP + 24 proton in the cytosol. anteisoheptadecanoyl-lipoteichoic acid synthesis (n=24), linked, unsubstituted (EC 2.7.8.12), encoded by ERR2221106.contigs.RAST.CDS.2254.
- Anteisoheptadecanoyllipoteichoic acid (n=24), linked, unsubstituted + 24 D-alanine + 24 ATP → Anteisoheptadecanoyllipoteichoic acid (n=24), linked, D-alanine substituted + 24 AMP + 24 Water + 24 Diphosphate in the cytosol. Anteisoheptadecanoyl-lipoteichoic acid synthesis n=24 unlinked D-alanine substituted, encoded by ERR2221106.contigs.RAST.CDS.2868.
- Anteisoheptadecanoyllipoteichoic acid (n=24), linked, unsubstituted + 24 UDP-N-acetyl-alpha-D-glucosamine(2-) ⇌ Anteisoheptadecanoyllipoteichoic acid (n=24), linked, N-acetyl-D-glucosamine + 24 proton + 24 UDP in the cytosol. anteisoheptadecanoyl-lipoteichoic acid synthesis (n=24), linked, N-acetylglucosamine substituted (EC 2.7.8.-), encoded by ERR2221106.contigs.RAST.CDS.2232.
- proton + Nicotinamide adenine dinucleotide phosphate - reduced + UDP-N-acetyl-3-O-(1-carboxyvinyl)-D-glucosamine → Nicotinamide adenine dinucleotide phosphate + UDP-N-acetylmuramate in the cytosol. UDP-N-acetylenolpyruvoylglucosamine reductase (EC 1.1.1.158), encoded by ERR2221106.contigs.RAST.CDS.3455.
- L-alanine + ATP + UDP-N-acetylmuramate → ADP + proton + hydrogenphosphate + UDP-N-acetylmuramoyl-L-alanine in the cytosol. UDP-N-acetylmuramoyl-L-alanine synthetase (EC 6.3.2.8), encoded by ERR2221106.contigs.RAST.CDS.4424.
- ATP + D-Glutamate + UDP-N-acetylmuramoyl-L-alanine → ADP + proton + hydrogenphosphate + UDP-N-acetylmuramoyl-L-alanyl-D-glutamate in the cytosol. UDP-N-acetylmuramoyl-L-alanyl-D-glutamate synthetase (EC 6.3.2.9), encoded by ERR2221106.contigs.RAST.CDS.3458.
- meso-2,6-Diaminoheptanedioate + ATP + UDP-N-acetylmuramoyl-L-alanyl-D-glutamate → ADP + proton + hydrogenphosphate + UDP-N-acetylmuramoyl-L-alanyl-D-gamma-glutamyl-meso-2,6-diaminopimelate in the cytosol. UDP-N-acetylmuramoyl-L-alanyl-D-glutamyl-meso-2,6-diaminopimelate synthetase (EC 6.3.2.13), encoded by ERR2221106.contigs.RAST.CDS.3460.
- D-Alanyl-D-alanine + ATP + UDP-N-acetylmuramoyl-L-alanyl-D-gamma-glutamyl-meso-2,6-diaminopimelate → ADP + proton + hydrogenphosphate + UDP-N-acetylmuramoyl-L-alanyl-D-glutamyl-meso-2,6-diaminopimeloyl-D-alanyl-D-alanine in the cytosol. UDP-N-acetylmuramoyl-L-alanyl-D-glutamyl-meso-2,6-diaminopimeloyl-D-alanyl-D-alanine synthetase (EC 6.3.2.15), no gene assigned.
- Farnesyl diphosphate + 8 Isopentenyl diphosphate → 8 Diphosphate + Undecaprenyl diphosphate in the cytosol. Undecaprenyl diphosphate synthase (EC 2.5.1.31), encoded by ERR2221106.contigs.RAST.CDS.3321.

Genes: ERR2221106.contigs.RAST.CDS.2232, ERR2221106.contigs.RAST.CDS.2869, ERR2221106.contigs.RAST.CDS.2870, ERR2221106.contigs.RAST.CDS.2868, ERR2221106.contigs.RAST.CDS.2871, ERR2221106.contigs.RAST.CDS.2254, ERR2221106.contigs.RAST.CDS.2257, ERR2221106.contigs.RAST.CDS.139, ERR2221106.contigs.RAST.CDS.266, ERR2221106.contigs.RAST.CDS.258, ERR2221106.contigs.RAST.CDS.3150, ERR2221106.contigs.RAST.CDS.267, ERR2221106.contigs.RAST.CDS.336, ERR2221106.contigs.RAST.CDS.3385, ERR2221106.contigs.RAST.CDS.1498, ERR2221106.contigs.RAST.CDS.1769, ERR2221106.contigs.RAST.CDS.3459, ERR2221106.contigs.RAST.CDS.1809, ERR2221106.contigs.RAST.CDS.2983, ERR2221106.contigs.RAST.CDS.1455, ERR2221106.contigs.RAST.CDS.1085, ERR2221106.contigs.RAST.CDS.658, ERR2221106.contigs.RAST.CDS.2250, ERR2221106.contigs.RAST.CDS.2249, ERR2221106.contigs.RAST.CDS.2233, ERR2221106.contigs.RAST.CDS.2239, ERR2221106.contigs.RAST.CDS.2235, ERR2221106.contigs.RAST.CDS.2234, ERR2221106.contigs.RAST.CDS.2236, ERR2221106.contigs.RAST.CDS.2240, ERR2221106.contigs.RAST.CDS.3460, ERR2221106.contigs.RAST.CDS.3456, ERR2221106.contigs.RAST.CDS.3458, ERR2221106.contigs.RAST.CDS.4424, ERR2221106.contigs.RAST.CDS.3455, ERR2221106.contigs.RAST.CDS.1772, ERR2221106.contigs.RAST.CDS.1224, ERR2221106.contigs.RAST.CDS.3321